Medtr0160s0030 targets
Medicago truncatula, PlantRegMap

Method: promoter scan with the factor's binding motif, no further support

Genes with the motif in their promoter (458):
Medtr0002s0990, Medtr0005s0260, Medtr0027s0220, Medtr0030s0140, Medtr0039s0050, Medtr0046s0100, Medtr0142s0010, Medtr0180s0050, Medtr0202s0040, Medtr0354s0030, Medtr0582s0010, Medtr0666s0020, Medtr0695s0010, Medtr0867s0010, Medtr0896s0010, Medtr0934s0010, Medtr1854s0010, Medtr1g017795, Medtr1g017880, Medtr1g019140, Medtr1g019625, Medtr1g020090, Medtr1g022450, Medtr1g023610, Medtr1g023620,
Medtr1g027030, Medtr1g027140, Medtr1g030220, Medtr1g032380, Medtr1g033370, Medtr1g034330, Medtr1g035200, Medtr1g035750, Medtr1g038530, Medtr1g045505, Medtr1g051190, Medtr1g051810, Medtr1g055250, Medtr1g060890, Medtr1g067140, Medtr1g069665, Medtr1g070110, Medtr1g071450, Medtr1g071540, Medtr1g071800, Medtr1g076920, Medtr1g078000, Medtr1g078070, Medtr1g081290, Medtr1g082400,
Medtr1g082770, Medtr1g083050, Medtr1g083730, Medtr1g084170, Medtr1g088550, Medtr1g088955, Medtr1g090050, Medtr1g093975, Medtr1g094005, Medtr1g094635, Medtr1g098550, Medtr1g100345, Medtr1g103200, Medtr1g104970, Medtr1g107525, Medtr1g107535, Medtr1g112300, Medtr1g492730, Medtr1g495705, Medtr2g006110, Medtr2g007090, Medtr2g007610, Medtr2g008050, Medtr2g009733, Medtr2g010420,
Medtr2g014760, Medtr2g017890, Medtr2g019520, Medtr2g020530, Medtr2g020675, Medtr2g023630, Medtr2g025730, Medtr2g026595, Medtr2g026830, Medtr2g028440, Medtr2g029910, Medtr2g031240, Medtr2g032050, Medtr2g034410, Medtr2g035920, Medtr2g035930, Medtr2g036410, Medtr2g041210, Medtr2g042050, Medtr2g042670, Medtr2g046750, Medtr2g050030, Medtr2g055790, Medtr2g059120, Medtr2g060720,
Medtr2g064310, Medtr2g064670, Medtr2g070050, Medtr2g075400, Medtr2g076060, Medtr2g076330, Medtr2g076340, Medtr2g078610, Medtr2g084875, Medtr2g084885, Medtr2g084915, Medtr2g088470, Medtr2g089360, Medtr2g089420, Medtr2g089915, Medtr2g089925, Medtr2g091190, Medtr2g094270, Medtr2g095350, Medtr2g095360, Medtr2g097530, Medtr2g097950, Medtr2g098230, Medtr2g098240, Medtr2g100560,
Medtr2g101750, Medtr2g101970, Medtr2g104110, Medtr2g104460, Medtr2g105230, Medtr2g436480, Medtr2g436970, Medtr2g437130, Medtr2g438670, Medtr2g450730, Medtr2g451100, Medtr2g451260, Medtr2g460780, Medtr2g461190, Medtr3g009850, Medtr3g010880, Medtr3g014750, Medtr3g028480, Medtr3g028550, Medtr3g028640, Medtr3g031450, Medtr3g031750, Medtr3g034000, Medtr3g035840, Medtr3g037330,
Medtr3g045050, Medtr3g048220, Medtr3g048960, Medtr3g052450, Medtr3g058300, Medtr3g060400, Medtr3g061340, Medtr3g061595, Medtr3g061710, Medtr3g061720, Medtr3g062610, Medtr3g062950, Medtr3g065210, Medtr3g067680, Medtr3g069800, Medtr3g072340, Medtr3g073880, Medtr3g077860, Medtr3g079750, Medtr3g081310, Medtr3g084695, Medtr3g085560, Medtr3g087050, Medtr3g092390, Medtr3g092710,
Medtr3g093260, Medtr3g096990, Medtr3g101410, Medtr3g102220, Medtr3g102470, Medtr3g103960, Medtr3g103980, Medtr3g104660, Medtr3g104740, Medtr3g111095, Medtr3g111210, Medtr3g111620, Medtr3g114540, Medtr3g117060, Medtr3g117290, Medtr3g118050, Medtr3g435460, Medtr3g435880, Medtr3g436010, Medtr3g460990, Medtr3g462820, Medtr3g464500, Medtr3g464510, Medtr3g467720, Medtr3g491870,
Medtr4g011090, Medtr4g012660, Medtr4g014250, Medtr4g017940, Medtr4g020520, Medtr4g023150, Medtr4g025890, Medtr4g032925, Medtr4g033750, Medtr4g034880, Medtr4g035930, Medtr4g048360, Medtr4g051450, Medtr4g052400, Medtr4g063630, Medtr4g064270, Medtr4g064963, Medtr4g065220, Medtr4g068820, Medtr4g069820, Medtr4g075210, Medtr4g075600, Medtr4g076620, Medtr4g077000, Medtr4g077490,
Medtr4g077880, Medtr4g080060, Medtr4g080760, Medtr4g085480, Medtr4g087350, Medtr4g088320, Medtr4g091170, Medtr4g092640, Medtr4g093690, Medtr4g094538, Medtr4g094675, Medtr4g094785, Medtr4g094885, Medtr4g094962, Medtr4g098870, Medtr4g102190, Medtr4g103620, Medtr4g105520, Medtr4g108790, Medtr4g109270, Medtr4g113100, Medtr4g113720, Medtr4g116770, Medtr4g117090, Medtr4g117880,
Medtr4g118760, Medtr4g120730, Medtr4g124220, Medtr4g125350, Medtr4g125940, Medtr4g127970, Medtr4g130220, Medtr4g133140, Medtr4g133760, Medtr5g004860, Medtr5g004870, Medtr5g005900, Medtr5g006610, Medtr5g007350, Medtr5g009080, Medtr5g010600, Medtr5g011410, Medtr5g012600, Medtr5g014320, Medtr5g020320, Medtr5g022570, Medtr5g022580, Medtr5g022890, Medtr5g023850, Medtr5g024615,
Medtr5g025940, Medtr5g026073, Medtr5g028690, Medtr5g029915, Medtr5g031840, Medtr5g032220, Medtr5g032380, Medtr5g034270, Medtr5g037020, Medtr5g041170, Medtr5g042320, Medtr5g045960, Medtr5g046290, Medtr5g046300, Medtr5g054790, Medtr5g055060, Medtr5g055450, Medtr5g058225, Medtr5g059130, Medtr5g060350, Medtr5g062650, Medtr5g064520, Medtr5g064590, Medtr5g066600, Medtr5g068730,
Medtr5g070960, Medtr5g071310, Medtr5g071670, Medtr5g072340, Medtr5g073250, Medtr5g073440, Medtr5g074210, Medtr5g075970, Medtr5g076480, Medtr5g076680, Medtr5g076990, Medtr5g078460, Medtr5g079710, Medtr5g080340, Medtr5g081860, Medtr5g088915, Medtr5g089050, Medtr5g090650, Medtr5g091930, Medtr5g092350, Medtr5g093770, Medtr5g097270, Medtr5g097390, Medtr5g097710, Medtr5g097900,
Medtr5g098160, Medtr5g098485, Medtr5g098840, Medtr6g004610, Medtr6g005650, Medtr6g007710, Medtr6g011110, Medtr6g011210, Medtr6g012140, Medtr6g013890, Medtr6g015150, Medtr6g015660, Medtr6g015665, Medtr6g016245, Medtr6g016430, Medtr6g018580, Medtr6g023210, Medtr6g027550, Medtr6g027570, Medtr6g027710, Medtr6g027920, Medtr6g033040, Medtr6g033495, Medtr6g038550, Medtr6g038590,
Medtr6g038610, Medtr6g042290, Medtr6g046320, Medtr6g046375, Medtr6g053030, Medtr6g053730, Medtr6g060050, Medtr6g078630, Medtr6g083010, Medtr6g084940, Medtr6g086615, Medtr6g088515, Medtr6g092870, Medtr6g471740, Medtr6g472390, Medtr7g011010, Medtr7g013660, Medtr7g014880, Medtr7g021000, Medtr7g031847, Medtr7g032790, Medtr7g053460, Medtr7g062990, Medtr7g063820, Medtr7g066990,
Medtr7g069300, Medtr7g070660, Medtr7g071940, Medtr7g074040, Medtr7g074610, Medtr7g078310, Medtr7g082920, Medtr7g084400, Medtr7g091990, Medtr7g092580, Medtr7g094500, Medtr7g101320, Medtr7g102700, Medtr7g103410, Medtr7g103540, Medtr7g106640, Medtr7g106680, Medtr7g108500, Medtr7g109720, Medtr7g109830, Medtr7g110880, Medtr7g116680, Medtr7g117100, Medtr7g117750, Medtr7g118320,
Medtr7g405820, Medtr8g006470, Medtr8g007305, Medtr8g009340, Medtr8g009500, Medtr8g010160, Medtr8g014410, Medtr8g014677, Medtr8g014680, Medtr8g015750, Medtr8g021237, Medtr8g024370, Medtr8g027150, Medtr8g027380, Medtr8g028485, Medtr8g035700, Medtr8g037965, Medtr8g038680, Medtr8g038745, Medtr8g040060, Medtr8g040590, Medtr8g041370, Medtr8g041620, Medtr8g055840, Medtr8g058775,
Medtr8g059170, Medtr8g060470, Medtr8g061230, Medtr8g061890, Medtr8g064380, Medtr8g068870, Medtr8g070770, Medtr8g071190, Medtr8g072260, Medtr8g074010, Medtr8g075930, Medtr8g080860, Medtr8g086635, Medtr8g088240, Medtr8g089200, Medtr8g092990, Medtr8g093800, Medtr8g097350, Medtr8g098350, Medtr8g099045, Medtr8g099195, Medtr8g099215, Medtr8g099220, Medtr8g099920, Medtr8g102490,
Medtr8g107555, Medtr8g445550, Medtr8g445560, Medtr8g463610, Medtr8g467810, Medtr8g468500, Medtr8g469480, Medtr8g471160
